MapMan bin: Nucleotide metabolism > pyrimidines > de novo biosynthesis > aspartate transcarbamoylase (ATC)
Species: Marchantia polymorpha
Database: MapMan bin assignment (MapMan store resource 538)
Identifier: 6.2.1.2
Parent bin: Nucleotide metabolism > pyrimidines > de novo biosynthesis

Genes assigned to this bin (1):
- mapoly0135s0050
